RNA biosynthesis > RNA polymerase II-dependent transcription > transcription co-activation > MEDIATOR complex > regulatory kinase module > component MED12
Selaginella moellendorffii, MapMan bin assignment (PLAZA 5.0)

Identifier: 15.3.4.4.4.1
Parent bin: RNA biosynthesis > RNA polymerase II-dependent transcription > transcription co-activation > MEDIATOR complex > regulatory kinase module

Genes assigned to this bin (1):
- SMO147G0395
